Vitamin B6 metabolism in Entamoeba histolytica HM-1:IMSS
Subsystem of Path2Models BMID000000141986, a genome-scale metabolic model of Entamoeba histolytica HM-1:IMSS. It holds 7 reactions and 2 genes.
The model assigns no subsystems; reactions are grouped by the KEGG pathway of their KEGG reaction, so a group may be only a fragment of its pathway. Arrows are two-way because the pipeline did not curate directions.

1. ATP:pyridoxal 5'-phosphotransferase, EC 2.7.1.35
   H(+) + pyridoxamine 5'-phosphate(1-) + ADP ⇌ ATP + pyridoxaminium(1+)  (intracellular)
   Genes: EHI_126090

2. pyridoxamine-5'-phosphate phosphohydrolase, EC 3.1.3.74
   H2O + pyridoxamine 5'-phosphate(1-) ⇌ pyridoxaminium(1+) + phosphate  (intracellular)
   Genes: EHI_126090

3. ATP:pyridoxine 5'-phosphotransferase, EC 2.7.1.-, 2.7.1.35
   H(+) + pyridoxine 5'-phosphate(2-) + ADP ⇌ ATP + pyridoxine  (intracellular)
   Genes: EHI_126090

4. pyridoxine-5'-phosphate phosphohydrolase, EC 3.1.3.74
   H2O + pyridoxine 5'-phosphate(2-) ⇌ pyridoxine + phosphate  (intracellular)
   Genes: EHI_126090

5. O-Phospho-4-hydroxy-L-threonine:2-oxoglutarate aminotransferase, EC 2.6.1.52
   2-oxoglutarate + 4-(phosphonooxy)-L-threonine ⇌ (R)-3-hydroxy-2-oxo-4-(phosphonatoooxy)butanoate + L-glutamate  (intracellular)
   Genes: EHI_026360

6. ATP:pyridoxal 5'-phosphotransferase, EC 2.7.1.35
   H(+) + pyridoxal 5'-phosphate + ADP ⇌ ATP + pyridoxal  (intracellular)
   Genes: EHI_126090

7. pyridoxal-5'-phosphate phosphohydrolase, EC 3.1.3.74
   pyridoxal + phosphate ⇌ pyridoxal 5'-phosphate + H2O  (intracellular)
   Genes: EHI_126090